Glycine biosynthesis in Shuttleworthella satelles DSM 14600

Class: Amino-acid biosynthesis. Proteins placed by automatic annotation (unreviewed entries).

Sub-pathway: glycine from L-serine
Step 1 of 1: glycine hydroxymethyltransferase (EC 2.1.2.1). Genes: glyA (GCWU000342_00720, C4G9R6)
  (6R)-5,10-methylene-5,6,7,8-tetrahydrofolate + glycine + H2O = (6S)-5,6,7,8-tetrahydrofolate + L-serine [RHEA:15481]
